UDP-alpha-D-glucuronate biosynthesis in Fusarium gaditjirri

Class: Nucleotide-sugar biosynthesis. Proteins placed by automatic annotation (unreviewed entries).

Sub-pathway: UDP-alpha-D-glucuronate from UDP-alpha-D-glucose
Step 1 of 1: UDP-glucose 6-dehydrogenase (EC 1.1.1.22). Genes: FGADI_6589 (A0A8H4WWS9)
  UDP-alpha-D-glucose + 2 NAD(+) + H2O = UDP-alpha-D-glucuronate + 2 NADH + 3 H(+) [RHEA:23596]
